L-tryptophan biosynthesis in Actinoplanes regularis

Class: Amino-acid biosynthesis. Proteins placed by automatic annotation (unreviewed entries).

Sub-pathway: L-tryptophan from chorismate
Step 1 of 5: anthranilate synthase (EC 4.1.3.27). Genes: trpE (SAMN06264365_102466, A0A238WF66)
  chorismate + L-glutamine = anthranilate + pyruvate + L-glutamate + H(+) [RHEA:21732]
Step 2 of 5: anthranilate phosphoribosyltransferase (EC 2.4.2.18). Genes: trpD (SAMN06264365_102622, A0A238WJV2), trpD (SAMN06264365_13626, A0A239JL17)
  N-(5-phospho-beta-D-ribosyl)anthranilate + diphosphate = 5-phospho-alpha-D-ribose 1-diphosphate + anthranilate [RHEA:11768]
Step 4 of 5: indole-3-glycerol-phosphate synthase (EC 4.1.1.48). Genes: trpC (SAMN06264365_102463, A0A238WFB5)
  1-(2-carboxyphenylamino)-1-deoxy-D-ribulose 5-phosphate + H(+) = (1S,2R)-1-C-(indol-3-yl)glycerol 3-phosphate + CO2 + H2O [RHEA:23476]
Step 5 of 5: tryptophan synthase (EC 4.2.1.20). Genes: trpA (SAMN06264365_102461, A0A238WEB1), trpB (SAMN06264365_102462, A0A238WED0), trpA (SAMN06264365_107125, A0A239A937), trpB (SAMN06264365_107126, A0A239A998)
  (1S,2R)-1-C-(indol-3-yl)glycerol 3-phosphate + L-serine = D-glyceraldehyde 3-phosphate + L-tryptophan + H2O [RHEA:10532]
